UMP biosynthesis via de novo pathway in Paraburkholderia aromaticivorans

Class: Pyrimidine metabolism. Proteins placed by automatic annotation (unreviewed entries).

Sub-pathway: (S)-dihydroorotate from bicarbonate
Step 1 of 3: carbamoyl-phosphate synthase (glutamine-hydrolyzing) (EC 6.3.5.5); glutaminase (EC 3.5.1.2). Genes: carA (CJU94_10620, A0A248VIC8)
  hydrogencarbonate + L-glutamine + 2 ATP + H2O = carbamoyl phosphate + L-glutamate + 2 ADP + phosphate + 2 H(+) [RHEA:18633]
  L-glutamine + H2O = L-glutamate + NH4(+) [RHEA:15889]
Step 1 of 3: carbamoyl-phosphate synthase (glutamine-hydrolyzing) (EC 6.3.5.5); carbamoyl-phosphate synthase (ammonia) (EC 6.3.4.16). Genes: carB (CJU94_10625, A0A248VHS5)
  hydrogencarbonate + L-glutamine + 2 ATP + H2O = carbamoyl phosphate + L-glutamate + 2 ADP + phosphate + 2 H(+) [RHEA:18633]
  hydrogencarbonate + NH4(+) + 2 ATP = carbamoyl phosphate + 2 ADP + phosphate + 2 H(+) [RHEA:18029]
Step 2 of 3: aspartate carbamoyltransferase (EC 2.1.3.2). Genes: pyrB (CJU94_01885, A0A248VDR0), CJU94_32830 (A0A248VUV8)
  carbamoyl phosphate + L-aspartate = N-carbamoyl-L-aspartate + phosphate + H(+) [RHEA:20013]
Step 3 of 3: dihydroorotase (EC 3.5.2.3). Genes: pyrC (CJU94_08170, A0A248VGQ1)
  (S)-dihydroorotate + H2O = N-carbamoyl-L-aspartate + H(+) [RHEA:24296]

Sub-pathway: orotate from (S)-dihydroorotate (quinone route)
Step 1 of 1: dihydroorotate dehydrogenase (quinone) (EC 1.3.5.2). Genes: pyrD (CJU94_16535, A0A248VN58)
  (S)-dihydroorotate + a quinone = orotate + a quinol [RHEA:30187]

Sub-pathway: UMP from orotate
Step 1 of 2: orotate phosphoribosyltransferase (EC 2.4.2.10). Genes: pyrE (CJU94_06515, A0A248VFP8)
  orotidine 5'-phosphate + diphosphate = orotate + 5-phospho-alpha-D-ribose 1-diphosphate [RHEA:10380]
Step 2 of 2: orotidine-5'-phosphate decarboxylase (EC 4.1.1.23). Genes: pyrF (CJU94_07945, A0A248VGK7)
  orotidine 5'-phosphate + H(+) = UMP + CO2 [RHEA:11596]
